Organism: Homo sapiens

Components:
1. KIF1C (Kinesin-like protein KIF1C, UniProt O43896)
2. NEMF (Ribosome quality control complex subunit NEMF, UniProt O60524)
3. MFAP1 (Microfibrillar-associated protein 1, UniProt P55081)
4. RBM6 (RNA-binding protein 6, UniProt P78332)
5. PPIL4 (Peptidyl-prolyl cis-trans isomerase-like 4, UniProt Q8WUA2)

hu.MAP: huMAP3_07298.1
Evidence: machine learning method evidence used in automatic assertion (ECO:0008004)

Complex: Predicted complex KIF1C-MFAP1-NEMF-PPIL4 and others
Complex Portal accession: CPX-20216